DUMP biosynthesis in Micromonospora carbonacea

Class: Pyrimidine metabolism. Proteins placed by automatic annotation (unreviewed entries).

Sub-pathway: dUMP from dCTP
Step 1 of 1: dCTP deaminase (dUMP-forming) (EC 3.5.4.30). Genes: dcd (GA0070563_107326, A0A1C4Z7W5)
  dCTP + 2 H2O = dUMP + NH4(+) + diphosphate [RHEA:19205]

Sub-pathway: dUMP from dCTP (dUTP route)
Step 2 of 2: dUTP diphosphatase (EC 3.6.1.23). Genes: dut (GA0070563_103472, A0A1C4WM30)
  dUTP + H2O = dUMP + diphosphate + H(+) [RHEA:10248]
